L-homocysteine biosynthesis in Streptomyces taklimakanensis

Class: Amino-acid biosynthesis. Proteins placed by automatic annotation (unreviewed entries).

Sub-pathway: L-homocysteine from S-adenosyl-L-homocysteine
Step 1 of 1: adenosylhomocysteinase (EC 3.13.2.1). Genes: ahcY (F0L17_09165, A0A6G2BAJ2)
  S-adenosyl-L-homocysteine + H2O = L-homocysteine + adenosine [RHEA:21708]
